One subsystem of EMBL GEMs Cobetia marina JCM 21022, a genome-scale metabolic model of Cobetia marina JCM 21022: 32 reactions and 9 genes.
The model file names no subsystems; reactions are grouped by the subsystem or pathway that their identifiers have in BiGG, VMH, KEGG or MetaCyc, so a group may be only a fragment of its pathway.

1. 3OXOADPt LPAREN ex RPAREN
   3-Oxoadipate [extracellular space] <-> 3-Oxoadipate [periplasm]

2. Adenosine transport via diffusion (extracellular to periplasm)
   Adenosine [extracellular space] <-> Adenosine [periplasm]
   Genes: BFX80_RS17425

3. Arsenate transporter (extracellular to periplasm)
   Arsenate [extracellular space] <-> Arsenate [periplasm]
   Genes: BFX80_RS05260

4. Butanol transport via diffusion (extracellular to periplasm)
   Butanol [extracellular space] <-> Butanol [periplasm]
   Genes: BFX80_RS05260

5. CHOLS LPAREN ex RPAREN
   Choline sulfate [extracellular space] <-> Choline sulfate [periplasm]
   Genes: cysM

6. Chloramphenicol transport via TolC system
   Chloramphenicol [periplasm] + H+ [periplasm] -> H+ [cytosol] + Chloramphenicol [extracellular space]
   Genes: BFX80_RS04320 and BFX80_RS12725 and BFX80_RS12730

7. Deoxyadenosine transport via diffusion (extracellular to periplasm)
   Deoxyadenosine [extracellular space] <-> Deoxyadenosine [periplasm]
   Genes: BFX80_RS17425

8. Deoxycytidine transport via diffusion (extracellular to periplasm)
   Deoxycytidine [extracellular space] <-> Deoxycytidine [periplasm]
   Genes: BFX80_RS17425

9. Fatty acid (dodecanoate) transport via facilitated irreversible diffusion (extracellular to periplasm)
   Dodecanoate (n-C12:0) [extracellular space] -> Dodecanoate (n-C12:0) [periplasm]
   Genes: WP_077377706.1

10. Doxorubicin transport via TolC system
   Doxorubicin [periplasm] + H+ [periplasm] -> H+ [cytosol] + Doxorubicin [extracellular space]
   Genes: BFX80_RS04320 and BFX80_RS12725 and BFX80_RS12730

11. Deoxyuridine transport via diffusion (extracellular to periplasm)
   Deoxyuridine [extracellular space] <-> Deoxyuridine [periplasm]
   Genes: BFX80_RS17425

12. Fe-enterobactin transport via ton system (extracellular)
   Fe-enterobactin [extracellular space] + H+ [periplasm] -> H+ [cytosol] + Fe-enterobactin [periplasm]

13. Fusidic acid transport via TolC system
   Fusidic acid [periplasm] + H+ [periplasm] -> H+ [cytosol] + Fusidic acid [extracellular space]
   Genes: BFX80_RS04320 and BFX80_RS12725 and BFX80_RS12730

14. Guanine transport via diffusion (extracellular to periplasm)
   Guanine [extracellular space] <-> Guanine [periplasm]
   Genes: BFX80_RS05260 or BFX80_RS17425

15. Hexadecanoate transport via facilitated irreversible diffusion (extracellular to periplasm)
   Hexadecanoate (n-C16:0) [extracellular space] -> Hexadecanoate (n-C16:0) [periplasm]
   Genes: WP_077377706.1

16. Hexadecenoate transport via facilitated irreversible diffusion (extracellular to periplasm)
   Hexadecenoate (n-C16:1) [extracellular space] -> Hexadecenoate (n-C16:1) [periplasm]
   Genes: WP_077377706.1

17. 4-hydroxyphenylacetate transport via diffusion (extracellular to periplasm)
   4-Hydroxyphenylacetate [extracellular space] <-> 4-Hydroxyphenylacetate [periplasm]
   Genes: WP_077379413.1 or BFX80_RS04130

18. Isobutyrate transport via diffusion (extracellular to periplasm)
   Isobutyrate [extracellular space] <-> Isobutyrate [periplasm]
   Genes: BFX80_RS05260

19. Inosine transport via diffusion (extracellular to periplasm)
   Inosine [extracellular space] <-> Inosine [periplasm]
   Genes: BFX80_RS17425

20. Minocycline transport via TolC system
   H+ [periplasm] + Minocycline [periplasm] -> H+ [cytosol] + Minocycline [extracellular space]
   Genes: BFX80_RS04320 and BFX80_RS12725 and BFX80_RS12730

21. Octadecanoate transport via facilitated irreversible diffusion (extracellular to periplasm)
   Octadecanoate (n-C18:0) [extracellular space] -> Octadecanoate (n-C18:0) [periplasm]
   Genes: WP_077377706.1

22. Octadecenoate (n-C18:1) transport via facilitated irreversible diffusion (extracellular to periplasm)
   Octadecenoate (n-C18:1) [extracellular space] -> Octadecenoate (n-C18:1) [periplasm]
   Genes: WP_077377706.1

23. Oxalate:Formate antiporter (extracellular to periplasm)
   Oxalate [extracellular space] <-> Oxalate [periplasm]
   Genes: BFX80_RS05260

24. Toluene  outer membrane porin transport
   Toluene [extracellular space] <-> Toluene [periplasm]
   Genes: BFX80_RS05260

25. Tetradecanoate transport via facilitated irreversible diffusion (extracellular to periplasm)
   Tetradecanoate (n-C14:0) [extracellular space] -> Tetradecanoate (n-C14:0) [periplasm]
   Genes: WP_077377706.1

26. Tetradecenoate transport via facilitated irreversible diffusion (extracellular to periplasm)
   Tetradecenoate (n-C14:1) [extracellular space] -> Tetradecenoate (n-C14:1) [periplasm]
   Genes: WP_077377706.1

27. Tetracycline transport via TolC system
   H+ [periplasm] + Tetracycline [periplasm] -> H+ [cytosol] + Tetracycline [extracellular space]
   Genes: BFX80_RS04320 and BFX80_RS12725 and BFX80_RS12730

28. Uridine transport via diffusion (extracellular to periplasm)
   Uridine [extracellular space] <-> Uridine [periplasm]
   Genes: BFX80_RS17425

29. Novobiocin transport via diffusion (extracellular to periplasm)
   Novobiocin [extracellular space] <-> Novobiocin [periplasm]
   Genes: none (spontaneous)

30. Novobiocin transport via TolC system
   H+ [periplasm] + Novobiocin [periplasm] -> H+ [cytosol] + Novobiocin [extracellular space]
   Genes: BFX80_RS04320 and BFX80_RS12725 and BFX80_RS12730

31. Rifampin transport via diffusion (extracellular to periplasm)
   Rifampin [extracellular space] <-> Rifampin [periplasm]
   Genes: none (spontaneous)

32. Rifampin transport via TolC system
   H+ [periplasm] + Rifampin [periplasm] -> H+ [cytosol] + Rifampin [extracellular space]
   Genes: BFX80_RS04320 and BFX80_RS12725 and BFX80_RS12730

Genes: BFX80_RS17425, BFX80_RS05260, cysM, BFX80_RS04320, BFX80_RS12725, BFX80_RS12730, WP_077377706.1, WP_077379413.1, BFX80_RS04130

Subsystem: Transport, Outer Membrane